A KEGG organism pathway
Organism: Pseudomonas asturiensis (Prokaryotes > Bacteria > other Gammaproteobacteria > Pseudomonas)
Derived from the reference map by orthology, which does not show that the pathway is active here.

## Reactions
- 2,5-Dichloro-carboxymethylenebut-2-en-4-olide => 2,5-Dichloro-4-oxohex-2-enedioate. 2,5-Dichloro-carboxymethylenebut-2-en-4-olide + H2O <=> 2,5-Dichloro-4-oxohex-2-enedioate (R06835, EC 3.1.1.45). Catalysed by carboxymethylenebutenolidase: N015_14255.
- Chloroacetic acid => Glycolate. Chloroacetic acid + H2O <=> Glycolate + Hydrochloric acid (R05287, EC 3.8.1.2). Catalysed by 2-haloacid dehalogenase: N015_25490, N015_12400, N015_13980.
- cis-2-Chloro-4-carboxymethylenebut-2-en-1,4-olide => 2-Chloromaleylacetate. cis-2-Chloro-4-carboxymethylenebut-2-en-1,4-olide + H2O <=> 2-Chloromaleylacetate (R05511, EC 3.1.1.45). Catalysed by carboxymethylenebutenolidase: N015_14255.
- trans-4-Carboxymethylenebut-2-en-4-olide => 2-Maleylacetate. trans-4-Carboxymethylenebut-2-en-4-olide + H2O <=> 2-Maleylacetate (R06838, EC 3.1.1.45). Catalysed by carboxymethylenebutenolidase: N015_14255.
- cis-4-Carboxymethylenebut-2-en-4-olide => 2-Maleylacetate. cis-4-Carboxymethylenebut-2-en-4-olide + H2O <=> 2-Maleylacetate (R03893, EC 3.1.1.45). Catalysed by carboxymethylenebutenolidase: N015_14255.
- Protoanemonin => cis-Acetylacrylate. Protoanemonin + H2O <=> cis-Acetylacrylate (R05510, EC 3.1.1.45). Catalysed by carboxymethylenebutenolidase: N015_14255.
- 2,3,5-Trichlorodienelactone => 2,3,5-Trichloromaleylacetate. 2,3,5-Trichlorodienelactone + H2O <=> 2,3,5-Trichloromaleylacetate (R09136, EC 3.1.1.45). Catalysed by carboxymethylenebutenolidase: N015_14255.

This pathway is Chlorocyclohexane and chlorobenzene degradation - Pseudomonas asturiensis.
KEGG pathway past00361
Class: Metabolism > Xenobiotics biodegradation and metabolism
